Organism: Brassica rapa
Source: MapMan bin assignment (PLAZA 5.0)

Subgroup 1 (1):
BraA02t08891Z

Regulatory diphthamide-modification (11):
BraA01t00610Z BraA03t12537Z BraA03t12889Z BraA03t13697Z BraA05t22553Z BraA05t23044Z BraA06t25307Z BraA06t25814Z BraA06t25926Z BraA09t38443Z BraA09t40625Z

MapMan bin: Protein biosynthesis > translation elongation > eEF2 mRNA-translocation factor activity
Identifier: 17.5.2
Parent bin: Protein biosynthesis > translation elongation
Child terms with annotated genes: Protein biosynthesis > translation elongation > eEF2 mRNA-translocation factor activity > mRNA-translocation factor (eEF2) (1); Protein biosynthesis > translation elongation > eEF2 mRNA-translocation factor activity > regulatory eEF2 diphthamide-modification (11)
